Organism: Glycine max
Source: MapMan bin assignment (PLAZA 5.0)

Component CHLD (2):
LOC100775919 LOC100816614

Component CHLH (3):
- CHLH (magnesium chelatase subunit)
- LOC100787735 (magnesium-chelatase subunit ChlH, chloroplastic)
- LOC100806079 (magnesium-chelatase subunit ChlH, chloroplastic)

Component CHLI (4):
- CHLI (Mg-protoporphyrin IX chelatase subunit ChlI)
- LOC100781940 (magnesium-chelatase subunit ChlI, chloroplastic)
- LOC100815274 (magnesium-chelatase subunit ChlI, chloroplastic)
- LOC100801560 (magnesium-chelatase subunit ChlI, chloroplastic)

Accessory component GUN4 (2):
LOC100782053, LOC100784051

MapMan bin: Coenzyme metabolism > chlorophyll metabolism > chlorophyll biosynthesis > magnesium-chelatase complex
Identifier: 7.13.1.1
Parent bin: Coenzyme metabolism > chlorophyll metabolism > chlorophyll biosynthesis
Child terms with annotated genes: Coenzyme metabolism > chlorophyll metabolism > chlorophyll biosynthesis > magnesium-chelatase complex > component CHLD (2); Coenzyme metabolism > chlorophyll metabolism > chlorophyll biosynthesis > magnesium-chelatase complex > component CHLH (3); Coenzyme metabolism > chlorophyll metabolism > chlorophyll biosynthesis > magnesium-chelatase complex > component CHLI (4); Coenzyme metabolism > chlorophyll metabolism > chlorophyll biosynthesis > magnesium-chelatase complex > accessory component GUN4 (2)
